EMBL GEMs Streptacidiphilus oryzae TH49: Glycine, serine, alanine, and threonine metabolism
Organism: Streptacidiphilus oryzae TH49
3 reactions and 4 genes.
The model file names no subsystems; reactions are grouped by the subsystem or pathway that their identifiers have in BiGG, VMH, KEGG or MetaCyc, so a group may be only a fragment of its pathway.

1. HSDx, EC 1.1.1.3
   L-Homoserine + Nicotinamide adenine dinucleotide ⇌ L-Aspartate 4-semialdehyde + H+ + Nicotinamide adenine dinucleotide - reduced  (cytosol)
   Genes: WP_037572814.1

2. L-allo-Threonine Aldolase, EC 4.1.2.5
   L-Allo-threonine → Acetaldehyde + Glycine  (cytosol)
   Genes: WP_037572795.1 or WP_037578903.1 or WP_051940191.1

3. Threonine aldolase, EC 4.1.2.5
   L-Threonine → Acetaldehyde + Glycine  (cytosol)
   Genes: WP_037572795.1 or WP_037578903.1 or WP_051940191.1